Gut microbiome atlas model msp_1100: Reactions with no subsystem (part 2 of 2)
Organism: unclassified Clostridiales 5 (metagenomic species pangenome msp_1100)
308 reactions.

160. trans-hexaprenyltranstransferase (rxn03891), EC 2.5.1.30
   Isopentenyldiphosphate + all-trans-Hexaprenyl diphosphate -> PPi + all-trans-Heptaprenyl diphosphate  (cytosol)

161. rxn12008, EC 2.5.1.-
   Isopentenyldiphosphate + all-trans-Heptaprenyl diphosphate -> PPi + Farnesylfarnesylgeraniol  (cytosol)

162. (E)-octaprenyl-diphosphate:isopentenyl-diphosphate (rxn05028), EC 2.5.1.11
   Isopentenyldiphosphate + Farnesylfarnesylgeraniol -> PPi + Solanesyl diphosphate  (cytosol)

163. (E)-nonaprenyl-diphosphate:isopentenyl-diphosphatenonaprenyltranstransferase (rxn14012), EC 2.5.1.-
   Isopentenyldiphosphate + Solanesyl diphosphate -> PPi + all trans Decaprenyl diphosphate  (cytosol)

164. di-trans,poly-cis-decaprenyl-diphosphate:isopentenyl-diphosphate (rxn05030), EC 2.5.1.31
   Isopentenyldiphosphate + all trans Decaprenyl diphosphate -> PPi + Bactoprenyl diphosphate  (cytosol)

165. murein polymerizing transglycosylase 2 (three linked units) (rxn08958)
   Undecaprenyl-diphospho-N-acetylmuramoyl--N-acetylglucosamine-L-ala-D-glu-meso-2-6-diaminopimeloyl-D-ala-D-ala + two linked disacharide pentapeptide murein units (uncrosslinked, middle of chain) <-> Bactoprenyl diphosphate + three linked disacharide pentapeptide murein units (uncrosslinked, middle of chain)  (cytosol)

166. murein crosslinking transpeptidase 1A:(A2pm->D-ala) (periplasm) (rxn08889)
   three linked disacharide pentapeptide murein units (uncrosslinked, middle of chain) <-> 2 D-Alanine + three disacharide linked murein units (pentapeptide crosslinked tetrapeptide (A2pm->D-ala) tetrapeptide corsslinked tetrapeptide (A2pm->D-ala)) (middle of chain)  (cytosol)

167. murein D,D-carboxypeptidase (murein5px4p) (periplasm) (rxn08890), EC 3.4.16.4
   H2O + two disacharide linked murein units, pentapeptide crosslinked tetrapeptide (A2pm->D-ala) (middle of chain) <-> D-Alanine + two disacharide linked murein units, tetrapeptide corsslinked tetrapeptide (A2pm->D-ala) (middle of chain)  (cytosol)

168. murein D,D-carboxypeptidase (murein5px4px4p) (periplasm) (rxn08891), EC 3.4.16.4
   H2O + three disacharide linked murein units (pentapeptide crosslinked tetrapeptide (A2pm->D-ala) tetrapeptide corsslinked tetrapeptide (A2pm->D-ala)) (middle of chain) <-> D-Alanine + three disacharide linked murein units (tetrapeptide crosslinked tetrapeptide (A2pm->D-ala) & tetrapeptide corsslinked tetrapeptide (A2pm->D-ala)) (middle of chain)  (cytosol)

169. murein D,D-carboxypeptidase (murein5p5p) (periplasm) (rxn08892), EC 3.4.16.4
   H2O + two linked disacharide pentapeptide murein units (uncrosslinked, middle of chain) <-> D-Alanine + two linked disacharide pentapeptide and tetrapeptide murein units (uncrosslinked, middle of chain)  (cytosol)

170. murein D,D-carboxypeptidase (murein5p4p) (periplasm) (rxn08893), EC 3.4.16.4
   H2O + two linked disacharide pentapeptide and tetrapeptide murein units (uncrosslinked, middle of chain) <-> D-Alanine + two linked disacharide tetrapeptide murein units (uncrosslinked, middle of chain)  (cytosol)

171. murein D,D-carboxypeptidase (murein5p3p) (periplasm) (rxn08894), EC 3.4.16.4
   H2O + two linked disacharide pentapeptide and tripeptide murein units (uncrosslinked, middle of chain) <-> D-Alanine + two linked disacharide tetrapeptide and tripeptide murein units (uncrosslinked, middle of chain)  (cytosol)

172. murein L,D-carboxypeptidase (murein4p3p) (periplasm) (rxn08929), EC 3.4.17.13
   H2O + two linked disacharide tetrapeptide and tripeptide murein units (uncrosslinked, middle of chain) <-> D-Alanine + two linked disacharide tripeptide murein units (uncrosslinked, middle of chain)  (cytosol)

173. murein D,D-endopeptidase (murein5px4p) (periplasm) (rxn08897)
   H2O + two disacharide linked murein units, pentapeptide crosslinked tetrapeptide (A2pm->D-ala) (middle of chain) <-> two linked disacharide pentapeptide and tetrapeptide murein units (uncrosslinked, middle of chain)  (cytosol)

174. FACOAL140(ISO) (rxn05247), EC 6.2.1.3
   ATP + CoA + H+ + fa1 -> PPi + AMP + fa1coa  (cytosol)

175. FACOAL150(anteiso) (rxn05248), EC 6.2.1.3
   ATP + CoA + H+ + fa4 -> PPi + AMP + fa4coa  (cytosol)

176. FACOAL150(ISO) (rxn05249), EC 6.2.1.3
   ATP + CoA + H+ + fa3 -> PPi + AMP + fa3coa  (cytosol)

177. FACOAL160(ISO) (rxn05250), EC 6.2.1.3
   ATP + CoA + H+ + fa6 -> PPi + AMP + fa6coa  (cytosol)

178. FACOAL170(anteiso) (rxn05251), EC 6.2.1.3
   ATP + CoA + H+ + fa12 -> PPi + AMP + fa12coa  (cytosol)

179. FACOAL170(ISO) (rxn05252), EC 6.2.1.3
   ATP + CoA + H+ + fa11 -> PPi + AMP + fa11coa  (cytosol)

180. cysteine synthase (Thiosulfate) (rxn05733), EC 4.2.99.8, 2.5.1.47, 2.5.1.49
   H2S2O3 + O-Acetyl-L-serine + trdrd -> Acetate + Sulfite + L-Cysteine + trdox  (cytosol)

181. Secondary_alcohol:NAD+ oxidoreductase (rxn05872), EC 1.1.1.1
   NADH + H+ + Ketone -> NAD + Secondary alcohol  (cytosol)

182. Orthophosphoric-monoester phosphohydrolase (alkaline optimum) (rxn05874), EC 3.1.3.1, 3.1.3.2
   H2O + Phosphate monoester -> Phosphate + Alcohol + H+  (cytosol)

183. Dethiobiotin:sulfur sulfurtransferase (rxn05927), EC 2.8.1.6
   2 S-Adenosyl-L-methionine + S + Dethiobiotin -> 2 L-Methionine + BIOT + 2 5'-Deoxyadenosine  (cytosol)

184. Formate acetyltransferase-glycine (rxn06768), EC 1.97.1.4
   S-Adenosyl-L-methionine + Dihydroflavodoxin + [Formate C-acetyltransferase]-glycine <-> L-Methionine + 5'-Deoxyadenosine + Flavodoxin semiquinone + [Formate C-acetyltransferase]-glycin-2-yl radical  (cytosol)

185. L-Histidinal:NAD+ oxidoreductase (rxn05934), EC 1.1.1.23
   2 NADH + H+ + L-Histidine -> H2O + 2 NAD + L-Histidinal  (cytosol)

186. (S)-2-Hydroxy-acid:oxygen 2-oxidoreductase (rxn05979), EC 1.1.3.15
   O2 + (S)-2-Hydroxyacid -> H2O2 + 2-Oxo acid  (cytosol)

187. NADH:ubiquinone oxidoreductase (rxn06108), EC 1.6.5.3
   NADH + H+ + Q -> NAD + QH2  (cytosol)

188. rxn06285, EC 2.1.1.72
   S-Adenosyl-L-methionine + DNA adenine -> S-Adenosyl-homocysteine + H+ + DNA 6-methylaminopurine  (cytosol)

189. (3R)-3-Hydroxyacyl-CoA hydro-lyase (rxn06347), EC 4.2.1.17
   (R)-3-Hydroxyacyl-CoA <-> H2O + cis-2,3-Dehydroacyl-CoA  (cytosol)

190. tRNA-guanine:queuine tRNA-ribosyltransferase (rxn06485), EC 2.4.2.29
   Base Q + tRNA guanine -> H+ + Guanine + tRNA queuine  (cytosol)

191. Monoamide of a dicarboxylic acid amidohydrolase (rxn06489), EC 3.5.1.3
   H2O + Monoamide of a dicarboxylic acid -> NH3 + Dicarboxylate  (cytosol)

192. (S)-2-haloacid halidohydrolase (rxn06500), EC 3.8.1.2, 3.8.1.10
   H2O + (S)-2-Haloacid <-> 2 H+ + Halide + (R)-2-Hydroxyacid  (cytosol)

193. Monocarboxylic acid amide amidohydrolase (rxn06522), EC 3.5.1.4
   H2O + Monocarboxylic acid amide -> NH3 + Carboxylic acid  (cytosol)

194. UDPglucose:poly(glycerol-phosphate) alpha-D-glucosyltransferase (rxn06565), EC 2.4.1.52
   UDP-glucose + (Glycerophosphate)n <-> UDP + alpha-D-Glucosylpoly(glycerol phosphate)  (cytosol)

195. S-(2-Hydroxyacyl)glutathione hydrolase (rxn06584), EC 3.1.2.6
   H2O + S-(2-Hydroxyacyl)glutathione -> GSH + 2-Hydroxy carboxylate  (cytosol)

196. 2'-Deoxyribonucleoside triphosphate:oxydized-thioredoxin (rxn06648), EC 1.17.4.2
   Ribonucleoside triphosphate + trdrd -> H2O + 2'-Deoxyribonucleoside triphosphate + trdox  (cytosol)

197. rxn06889, EC 1.1.1.1
   cis-3-Chloro-2-propene-1-ol -> 2 H+ + cis-3-Chloroallyl aldehyde  (cytosol)

198. Formyl-L-methionyl peptide amidohydrolase (rxn06947), EC 3.5.1.88
   H2O + Formyl-L-methionyl peptide <-> Formate + H+ + Methionyl peptide  (cytosol)

199. rubredoxin:superoxide oxidoreductase (rxn06958), EC 1.15.1.2
   2 H+ + O2- + Reduced rubredoxin <-> H2O2 + Oxidized rubredoxin  (cytosol)

200. rxn07056, EC 3.5.1.1, 3.5.1.2, 3.5.1.3, 3.5.1.4, 3.5.1.5, 3.5.1.6, 3.5.1.12, 3.5.1.19, 3.5.1.20, 3.5.1.29, 3.5.1.30, 3.5.1.35, 3.5.1.38, 3.5.1.42, 3.5.1.43, 3.5.1.44
   H2O + Amide -> NH3 + Carboxylic acid  (cytosol)

201. 3-oxoacyl-[acyl-carrier-protein] reductase (n-C12:1) (rxn07987), EC 1.1.1.100
   NADPH + H+ + 3-oxo-cis-dodec-5-enoyl-[acyl-carrier protein] -> NADP + (R)-3-hydroxy-cis-dodec-5-enoyl-[acyl-carrier protein]  (cytosol)

202. 3-oxoacyl-[acyl-carrier-protein] reductase (n-C14:1) (rxn07989), EC 1.1.1.100
   NADPH + H+ + 3-oxo-cis-myristol-7-eoyl-[acyl-carrier protein] -> NADP + (R)-3-hydroxy-cis-myristol-7-eoyl-[acyl-carrier protein]  (cytosol)

203. 3-oxoacyl-[acyl-carrier-protein] reductase (n-C16:1) (rxn07991), EC 1.1.1.100
   NADPH + H+ + 3-oxo-cis-palm-9-eoyl-[acyl-carrier protein] -> NADP + (R)-3-hydroxy-cis-palm-9-eoyl-[acyl-carrier protein]  (cytosol)

204. 3-oxoacyl-[acyl-carrier-protein] reductase (n-C18:0) (rxn07992), EC 1.1.1.100
   NADPH + H+ + 3-Oxooctadecanoyl-[acyl-carrier protein] -> NADP + R-3-Hydroxyoctadecanoyl-acyl-carrierprotein-  (cytosol)

205. 3-oxoacyl-[acyl-carrier-protein] reductase (n-C18:1) (rxn07993), EC 1.1.1.100
   NADPH + H+ + 3-oxo-cis-vacc-11-enoyl-[acyl-carrier protein] -> NADP + (R)-3-hydroxy-cis-vacc-11-enoyl-[acyl-carrier protein]  (cytosol)

206. 3-oxoacyl-[acyl-carrier-protein] reductase (n-C4:0) (rxn07994), EC 1.1.1.100
   NADPH + H+ + Acetoacetyl-ACP -> NADP + (R)-3-Hydroxyacyl-[acyl-carrier protein]  (cytosol)

207. Amylomaltase (maltohexaose) (rxn08129), EC 2.4.1.25
   Maltose + Maltohexaose <-> D-Glucose + Maltoheptaose  (cytosol)

208. Biotin synthase (rxn08180), EC 2.8.1.6
   S-Adenosyl-L-methionine + S + Dethiobiotin -> L-Methionine + H+ + BIOT + 5'-Deoxyadenosine  (cytosol)

209. diacylglycerol kinase (n-C12:0) (rxn08294), EC 2.7.1.107
   ATP + 1,2-Diacyl-sn-glycerol didodecanoyl -> ADP + 1,2-didodecanoyl-sn-glycerol 3-phosphate  (cytosol)

210. diacylglycerol kinase (n-C14:0) (rxn08295), EC 2.7.1.107
   ATP + 1,2-Diacyl-sn-glycerol ditetradecanoyl -> ADP + 1,2-ditetradecanoyl-sn-glycerol 3-phosphate  (cytosol)

211. diacylglycerol kinase (n-C14:1) (rxn08296), EC 2.7.1.107
   ATP + 1,2-Diacyl-sn-glycerol ditetradec-7-enoyl -> ADP + 1,2-ditetradec-7-enoyl-sn-glycerol 3-phosphate  (cytosol)

212. diacylglycerol kinase (n-C16:0) (rxn08297), EC 2.7.1.107
   ATP + 1,2-Diacyl-sn-glycerol dihexadecanoyl -> ADP + 1,2-dihexadecanoyl-sn-glycerol 3-phosphate  (cytosol)

213. diacylglycerol kinase (n-C16:1) (rxn08298), EC 2.7.1.107
   ATP + 1,2-Diacyl-sn-glycerol dihexadec-9-enoyl -> ADP + 1,2-dihexadec-9-enoyl-sn-glycerol 3-phosphate  (cytosol)

214. diacylglycerol kinase (n-C18:0) (rxn08299), EC 2.7.1.107
   ATP + 1,2-Diacyl-sn-glycerol dioctadecanoyl -> ADP + 1,2-dioctadecanoyl-sn-glycerol 3-phosphate  (cytosol)

215. diacylglycerol kinase (n-C18:1) (rxn08300), EC 2.7.1.107
   ATP + 1,2-Diacyl-sn-glycerol dioctadec-11-enoyl -> ADP + 1,2-dioctadec-11-enoyl-sn-glycerol 3-phosphate  (cytosol)

216. 3-hydroxyacyl-CoA dehydratase (3-hydroxyoctadecanoyl-CoA) (rxn08413), EC 4.2.1.17
   H2O + (2E)-Octadecenoyl-CoA -> (S)-3-Hydroxyoctadecanoyl-CoA  (cytosol)

217. fatty-acyl-ACP hydrolase (rxn08435), EC 3.1.2.14
   H2O + Tetradecenoyl-ACP -> H+ + ACP + tetradecenoate  (cytosol)

218. fatty-acid-CoA ligase (tetradecenoate transport via vectoral Co-A coupling) (rxn08451), EC 6.2.1.3
   ATP + CoA + H+ + tetradecenoate -> PPi + AMP + Tetradecenoyl-CoA  (cytosol)

219. fatty-acyl-ACP hydrolase (rxn08437), EC 3.1.2.14
   H2O + Hexadecenoyl-ACP -> H+ + ACP + hexadecenoate  (cytosol)

220. fatty-acid-CoA ligase (hexadecenoate transport via vectoral Co-A coupling) (rxn08453), EC 6.2.1.3
   ATP + CoA + H+ + hexadecenoate -> PPi + AMP + Hexadecenoyl-CoA  (cytosol)

221. fatty-acid-CoA ligase (decanoate transport via vectoral Co-A coupling) (rxn08448), EC 6.2.1.3
   ATP + CoA + H+ + Decanoate -> PPi + AMP + Decanoyl-CoA  (cytosol)

222. fatty-acid-CoA ligase (dodecanoate transport via vectoral Co-A coupling) (rxn08449), EC 6.2.1.3
   ATP + CoA + H+ + ddca -> PPi + AMP + Lauroyl-CoA  (cytosol)

223. fatty-acid-CoA ligase (octadecanoate transport via vectoral Co-A coupling) (rxn08454), EC 6.2.1.3
   ATP + CoA + H+ + ocdca -> PPi + AMP + strcoa  (cytosol)

224. fatty-acid-CoA ligase (hexanoate transport via vectoral Co-A coupling) (rxn08456), EC 6.2.1.3
   ATP + CoA + H+ + Hexanoate -> PPi + AMP + Hexanoyl-CoA  (cytosol)

225. fatty-acid-CoA ligase (octanoate transport via vectoral Co-A coupling) (rxn08457), EC 6.2.1.3
   ATP + CoA + H+ + octanoate -> PPi + AMP + Octanoyl-CoA  (cytosol)

226. Glycerophosphodiester phosphodiesterase (Glycerophosphoserine) (rxn08668), EC 3.1.4.46
   H2O + Glycerophosphoserine -> L-Serine + Glycerol-3-phosphate  (cytosol)

227. 2,3-Dihydroxybenzoate:L-serine ligase (rxn01097), EC 6.3.2.14
   ATP + L-Serine + 2,3-Dihydroxybenzoate -> ADP + Phosphate + H+ + 2,3-Dihydroxy-N-benzoyl-L-serine  (cytosol)

228. 2,3-Dihydroxybenzoate:L-serine ligase (rxn01098), EC 6.3.2.14
   ATP + L-Serine + 2,3-Dihydroxybenzoate -> PPi + AMP + 2,3-Dihydroxy-N-benzoyl-L-serine  (cytosol)

229. Phosphatidylserine syntase (Ecoli) (rxn10111), EC 2.7.8.8
   L-Serine + CDP-diacylglycerol -> CMP + phosphatidylserine (Ecoli)  (cytosol)

230. Phosphatidylserine decarboxylase (Ecoli) (rxn10110), EC 4.1.1.65
   H+ + phosphatidylserine (Ecoli) -> CO2 + Phosphatidylethanolamine (Ecoli)  (cytosol)

231. Glycerophosphodiester phosphodiesterase (Glycerophosphoglycerol) (rxn08669), EC 3.1.4.46
   H2O + Glycerophosphoglycerol -> Glycerol-3-phosphate + Glycerol  (cytosol)

232. Lysyl-tRNA synthetase (rxn08857), EC 6.1.1.6
   ATP + L-Lysine + H+ + tRNA(Lys) -> PPi + AMP + L-Lysine-tRNA (Lys)  (cytosol)

233. murein L,D-carboxypeptidase (murein5px4p) (periplasm) (rxn08926), EC 3.4.17.13
   H2O + two disacharide linked murein units, pentapeptide crosslinked tetrapeptide (A2pm->D-ala) (middle of chain) <-> Ala-Ala + two disacharide linked murein units, tripeptide crosslinked tetrapeptide (A2pm->D-ala) (middle of chain)  (cytosol)

234. murein L,D-carboxypeptidase (murein5p5p) (periplasm) (rxn08928), EC 3.4.17.13
   H2O + two linked disacharide pentapeptide murein units (uncrosslinked, middle of chain) <-> Ala-Ala + two linked disacharide pentapeptide and tripeptide murein units (uncrosslinked, middle of chain)  (cytosol)

235. Nucleoside triphosphate tripolyhydrolase (rxn09016), EC 3.1.5.1
   H2O + GTP -> H+ + Guanosine + Triphosphate  (cytosol)

236. polyphosphate kinase (rxn09176), EC 2.7.4.1
   ATP + Phosphate + H+ <-> ADP + PPi  (cytosol)

237. fatty-acid--CoA ligase (n-C26:0), peroxisomal (rxn09445), EC 6.2.1.3
   ATP + CoA + H+ + hexacosanoate -> PPi + AMP + Hexacosanoyl-CoA  (cytosol)

238. fatty-acid--CoA ligase (n-C24:0), peroxisomal (rxn09446), EC 6.2.1.3
   ATP + CoA + H+ + tetracosanoate -> PPi + AMP + Lignoceroyl-CoA  (cytosol)

239. fatty-acyl-ACP hydrolase (rxn09454), EC 3.1.2.14
   H2O + Octadecynoyl-ACP -> H+ + ACP + octadecynoate  (cytosol)

240. fatty-acid--CoA ligase (octadecynoate) (rxn09447), EC 6.2.1.3
   ATP + CoA + H+ + octadecynoate -> PPi + AMP + Octadecynoyl-CoA  (cytosol)

241. fatty-acyl-ACP hydrolase (rxn09455), EC 3.1.2.14
   H2O + Octadecenoyl-ACP -> H+ + ACP + octadecenoate  (cytosol)

242. fatty-acid-CoA ligase (octadecenoate transport via vectoral Co-A coupling) (rxn08455), EC 6.2.1.3
   ATP + CoA + H+ + octadecenoate -> PPi + AMP + Octadecenoyl-CoA  (cytosol)

243. 3-hydroxyacyl-CoA dehydratase (3-hydroxyhexacosyl-CoA), peroxisomal (rxn09473), EC 4.2.1.17
   H2O + trans-Hexacos-2-enoyl-CoA <-> (S)-3-Hydroxyhexacosyl-CoA  (cytosol)

244. NADH dehydrogenase, mitochondrial (rxn09523), EC 1.6.99.3
   NADH + H+ + Ubiquinone-6 -> NAD + Ubiquinol-6  (cytosol)

245. biotin synthase (rxn09531), EC 2.8.1.6
   S + Dethiobiotin -> 2 H+ + BIOT  (cytosol)

246. 4-amino-5-hydroxymethyl-2-methylpyrimidine synthetase (rxn09633)
   AIR -> Phosphate + Glycolaldehyde + Toxopyrimidine  (cytosol)

247. dihydroxy-acid dehydratase (2,3-dihydroxy-3-methylpentanoate) (rxn09889), EC 4.2.1.9
   2,3-Dihydroxy-3-methylvalerate -> H2O + (R)-2-Oxo-3-methylpentanoate  (cytosol)

248. fatty-acid--CoA ligase (Iso-C16:1) (rxn10019), EC 6.2.1.3
   ATP + CoA + Fatty acid (Iso-C16:1) -> PPi + AMP + Iso-C16:1 CoA  (cytosol)

249. fatty-acid--CoA ligase (anteiso-C17:1) (rxn10020), EC 6.2.1.3
   ATP + CoA + Fatty acid (Anteiso-C17:1) -> PPi + AMP + Anteiso-C17:1 CoA  (cytosol)

250. fatty-acid--CoA ligase (Iso-C17:1) (rxn10021), EC 6.2.1.3
   ATP + CoA + Fatty acid (Iso-C17:1) -> PPi + AMP + Iso-C17:1 CoA  (cytosol)

251. dCMP deaminase (CMP) (rxn10054), EC 3.5.4.12
   H2O + CMP + H+ -> NH3 + UMP  (cytosol)

252. UDPMurAc(oyl-L-Ala-D-gamma-Glu-L-Lys-D-Ala-D-Ala):undecaprenyl- (rxn03902), EC 2.7.8.13
   Undecaprenylphosphate + UDP-N-acetylmuramoyl-L-alanyl-D-glutamyl-L-lysyl-D-alanyl-D-alanine <-> UMP + N-acetylmuramoyl-L-alanyl-D-glutamyl-L-lysyl-D-alanyl-D-alanine-diphosphoundecaprenol  (cytosol)

253. UDP-N-acetylglucosamine-N-acetylmuramyl-(pentapeptide)pyrophosphoryl-undecaprenol N-acetylglucosamine transferase (rxn03405), EC 2.4.1.227
   UDP-N-acetylglucosamine + N-acetylmuramoyl-L-alanyl-D-glutamyl-L-lysyl-D-alanyl-D-alanine-diphosphoundecaprenol <-> UDP + Undecaprenyl-diphospho-N-acetylmuramoyl-(N-acetylglucosamine)-L-alanyl-D-glutamyl-L-lysyl-D-alanyl-D-alanine  (cytosol)

254. Undecaprenyl-diphospho-N-acetylmuramoyl-(N-acetylglucosamine)- (rxn03406), EC 6.3.1.2
   ATP + NH3 + Undecaprenyl-diphospho-N-acetylmuramoyl-(N-acetylglucosamine)-L-alanyl-D-glutamyl-L-lysyl-D-alanyl-D-alanine -> ADP + Phosphate + H+ + Undecaprenyl-diphospho-N-acetylmuramoyl-(N-acetylglucosamine)-L-alanyl-D-glutaminyl-L-lysyl-D-alanyl-D-alanine  (cytosol)

255. NAD kinase (dTTP) (rxn10060), EC 2.7.1.23
   NAD + TTP -> NADP + dTDP  (cytosol)

256. cob(I)alamin adenosyltransferase (rxn10091), EC 2.5.1.17
   H2O + ATP + Cbl <-> Phosphate + PPi + Calomide  (cytosol)

257. CDP-glycerol:poly(glycerophosphate) glycerophosphotransferase (rxn10192), EC 2.7.8.12
   45 CDPglycerol + N-Acetyl-beta-D-mannosaminyl-1,4-N-acetyl-D- glucosaminyldiphosphoundecaprenol -> 45 CMP + Prenol-45n teichoic acid  (cytosol)

258. Poly(glycerol-phosphate) alpha-glucosyltransferase (rxn10193), EC 2.4.1.52
   45 UDP-glucose + Prenol-45n teichoic acid -> 45 UDP + Prenol-45n teichoic acid-glucose substituted  (cytosol)

259. Teichoic acid (unsubstituted) export (rxn10194), EC 3.6.3.40
   Prenol-45n teichoic acid + Peptidoglycan polymer (n-1 subunits) -> Undecaprenylphosphate + glycerol teichoic acid (n=45), linked, unsubstituted  (cytosol)

260. Teichoic acid (D-alanine substituted) export (rxn10196), EC 3.6.3.40
   Prenol-45n teichoic acid-alanine substituted + Peptidoglycan polymer (n-1 subunits) -> Undecaprenylphosphate + glycerol teichoic acid (n=45), linked, D-ala substituted  (cytosol)

261. isoheptadecanoyl-phosphatidylserine decarboxylase (rxn10232), EC 4.1.1.65
   CO2 + Diisoheptadecanoylphosphatidylethanolamine -> 2 H+ + Diisoheptadecanoylphosphatidylserine  (cytosol)

262. anteisoheptadecanoyl-phosphatidylserine decarboxylase (rxn10233), EC 4.1.1.65
   CO2 + Dianteisoheptadecanoylphosphatidylethanolamine -> 2 H+ + Dianteisoheptadecanoylphosphatidylserine  (cytosol)

263. isotetradecanoyl-phosphatidylserine decarboxylase (rxn10234), EC 4.1.1.65
   CO2 + Diisotetradecanoylphosphatidylethanolamine -> 2 H+ + Diisotetradecanoylphosphatidylserine  (cytosol)

264. isopentadecanoyl-phosphatidylserine decarboxylase (rxn10235), EC 4.1.1.65
   CO2 + Diisopentadecanoylphosphatidylethanolamine -> 2 H+ + Diisopentadecanoylphosphatidylserine  (cytosol)

265. anteisopentadecanoyl-phosphatidylserine decarboxylase (rxn10236), EC 4.1.1.65
   CO2 + Dianteisopentadecanoylphosphatidylethanolamine -> 2 H+ + Dianteisopentadecanoylphosphatidylserine  (cytosol)

266. isohexadecanoyl-phosphatidylserine decarboxylase (rxn10237), EC 4.1.1.65
   CO2 + Diisohexadecanoylphosphatidylethanolamine -> 2 H+ + Diisohexadecanoylphosphatidylserine  (cytosol)

267. isoheptadecanoyl-Diacylglycerol kinase (rxn10253), EC 2.7.1.107
   ATP + 1,2-Diisoheptadecanoyl-sn-glycerol -> ADP + 1,2-diisoheptadecanoyl-sn-glycerol 3-phosphate  (cytosol)

268. anteisoheptadecanoyl-Diacylglycerol kinase (rxn10254), EC 2.7.1.107
   ATP + 1,2-Dianteisoheptadecanoyl-sn-glycerol -> ADP + 1,2-dianteisoheptadecanoyl-sn-glycerol 3-phosphate  (cytosol)

269. isotetradecanoyl-Diacylglycerol kinase (rxn10255), EC 2.7.1.107
   ATP + 1,2-Diisotetradecanoyl-sn-glycerol -> ADP + 1,2-diisotetradecanoyl-sn-glycerol 3-phosphate  (cytosol)

270. isopentadecanoyl-Diacylglycerol kinase (rxn10256), EC 2.7.1.107
   ATP + 1,2-Diisopentadecanoyl-sn-glycerol -> ADP + 1,2-diisopentadecanoyl-sn-glycerol 3-phosphate  (cytosol)

271. anteisopentadecanoyl-Diacylglycerol kinase (rxn10257), EC 2.7.1.107
   ATP + 1,2-Dianteisopentadecanoyl-sn-glycerol -> ADP + 1,2-dianteisopentadecanoyl-sn-glycerol 3-phosphate  (cytosol)

272. isohexadecanoyl-Diacylglycerol kinase (rxn10258), EC 2.7.1.107
   ATP + 1,2-Diisohexadecanoyl-sn-glycerol -> ADP + 1,2-diisohexadecanoyl-sn-glycerol 3-phosphate  (cytosol)

273. palmitoyl-lipoteichoic acid synthesis (n=24), linked, unsubstituted (rxn10289), EC 2.7.8.12
   24 CDPglycerol + Diglucosyl-1,2 dipalmitoylglycerol -> 24 CMP + Palmitoyllipoteichoic acid (n=24), linked, unsubstituted  (cytosol)

274. palmitoyl-lipoteichoic acid synthesis (n=24), linked, glucose substituted (rxn10298), EC 2.4.1.52
   24 UDP-glucose + Palmitoyllipoteichoic acid (n=24), linked, unsubstituted -> 24 UDP + Palmitoyllipoteichoic acid (n=24), linked, glucose substituted  (cytosol)

275. myristoyl-lipoteichoic acid synthesis (n=24), linked, unsubstituted (rxn10290), EC 2.7.8.12
   24 CDPglycerol + Diglucosyl-1,2 dimyristoylglycerol -> 24 CMP + Myristoyllipoteichoic acid (n=24), linked, unsubstituted  (cytosol)

276. myristoyl-lipoteichoic acid synthesis (n=24), linked, glucose substituted (rxn10299), EC 2.4.1.52
   24 UDP-glucose + Myristoyllipoteichoic acid (n=24), linked, unsubstituted -> 24 UDP + Myristoyllipoteichoic acid (n=24), linked, glucose substituted  (cytosol)

277. stearoyl-lipoteichoic acid synthesis (n=24), linked, unsubstituted (rxn10291), EC 2.7.8.12
   24 CDPglycerol + Diglucosyl-1,2 distearoylglycerol -> 24 CMP + Stearoyllipoteichoic acid (n=24), linked, unsubstituted  (cytosol)

278. stearoyl-lipoteichoic acid synthesis (n=24), linked, glucose substituted (rxn10300), EC 2.4.1.52
   24 UDP-glucose + Stearoyllipoteichoic acid (n=24), linked, unsubstituted -> 24 UDP + Stearoyllipoteichoic acid (n=24), linked, glucose substituted  (cytosol)

279. isoheptadecanoyl-lipoteichoic acid synthesis (n=24), linked, unsubstituted (rxn10292), EC 2.7.8.12
   24 CDPglycerol + Diglucosyl-1,2 diisoheptadecanoylglycerol -> 24 CMP + Isoheptadecanoyllipoteichoic acid (n=24), linked, unsubstituted  (cytosol)

280. isoheptadecanoyl-lipoteichoic acid synthesis (n=24), linked, glucose substituted (rxn10301), EC 2.4.1.52
   24 UDP-glucose + Isoheptadecanoyllipoteichoic acid (n=24), linked, unsubstituted -> 24 UDP + Isoheptadecanoyllipoteichoic acid (n=24), linked, glucose substituted  (cytosol)

281. anteisoheptadecanoyl-lipoteichoic acid synthesis (n=24), linked, unsubstituted (rxn10293), EC 2.7.8.12
   24 CDPglycerol + Diglucosyl-1,2 dianteisoheptadecanoylglycerol -> 24 CMP + Anteisoheptadecanoyllipoteichoic acid (n=24), linked, unsubstituted  (cytosol)

282. anteisoheptadecanoyl-lipoteichoic acid synthesis (n=24), linked, glucose substituted (rxn10302), EC 2.4.1.52
   24 UDP-glucose + Anteisoheptadecanoyllipoteichoic acid (n=24), linked, unsubstituted -> 24 UDP + Anteisoheptadecanoyllipoteichoic acid (n=24), linked, glucose substituted  (cytosol)

283. isotetradecanoyl-lipoteichoic acid synthesis (n=24), linked, unsubstituted (rxn10294), EC 2.7.8.12
   24 CDPglycerol + Diglucosyl-1,2 diisotetradecanoylglycerol -> 24 CMP + Isotetradecanoyllipoteichoic acid (n=24), linked, unsubstituted  (cytosol)

284. isotetradecanoyl-lipoteichoic acid synthesis (n=24), linked, glucose substituted (rxn10303), EC 2.4.1.52
   24 UDP-glucose + Isotetradecanoyllipoteichoic acid (n=24), linked, unsubstituted -> 24 UDP + Isotetradecanoyllipoteichoic acid (n=24), linked, glucose substituted  (cytosol)

285. isopentadecanoyl-lipoteichoic acid synthesis (n=24), linked, unsubstituted (rxn10295), EC 2.7.8.12
   24 CDPglycerol + Diglucosyl-1,2 diisopentadecanoylglycerol -> 24 CMP + Isopentadecanoyllipoteichoic acid (n=24), linked, unsubstituted  (cytosol)

286. isopentadecanoyl-lipoteichoic acid synthesis (n=24), linked, glucose substituted (rxn10304), EC 2.4.1.52
   24 UDP-glucose + Isopentadecanoyllipoteichoic acid (n=24), linked, unsubstituted -> 24 UDP + Isopentadecanoyllipoteichoic acid (n=24), linked, glucose substituted  (cytosol)

287. anteisopentadecanoyl-lipoteichoic acid synthesis (n=24), linked, unsubstituted (rxn10296), EC 2.7.8.12
   24 CDPglycerol + Diglucosyl-1,2 dianteisopentadecanoylglycerol -> 24 CMP + Anteisopentadecanoyllipoteichoic acid (n=24), linked, unsubstituted  (cytosol)

288. anteisopentadecanoyl-lipoteichoic acid synthesis (n=24), linked, glucose substituted (rxn10305), EC 2.4.1.52
   24 UDP-glucose + Anteisopentadecanoyllipoteichoic acid (n=24), linked, unsubstituted -> 24 UDP + Anteisopentadecanoyllipoteichoic acid (n=24), linked, glucose substituted  (cytosol)

289. isohexadecanoyl-lipoteichoic acid synthesis (n=24), linked, unsubstituted (rxn10297), EC 2.7.8.12
   24 CDPglycerol + Diglucosyl-1,2 diisohexadecanoylglycerol -> 24 CMP + Isohexadecanoyllipoteichoic acid (n=24), linked, unsubstituted  (cytosol)

290. isohexadecanoyl-lipoteichoic acid synthesis (n=24), linked, glucose substituted (rxn10306), EC 2.4.1.52
   24 UDP-glucose + Isohexadecanoyllipoteichoic acid (n=24), linked, unsubstituted -> 24 UDP + Isohexadecanoyllipoteichoic acid (n=24), linked, glucose substituted  (cytosol)

291. glycogen phosphorylase (rxn10363), EC 2.4.1.1
   Phosphate + H+ + branching glycogen <-> Glucose-1-phosphate + glycogen(n-1)branch  (cytosol)

292. cpd00155 phosphorylase (rxn05740), EC 2.4.1.1
   Phosphate + H+ + Glycogen <-> Glucose-1-phosphate + glycogen(n-1)  (cytosol)

293. glycogen synthase (ADPGlc) (rxn08615), EC 2.4.1.21
   ADPglucose + glycogen(n-1) <-> ADP + Glycogen  (cytosol)

294. fatty-acid--CoA ligase (Iso-C14:0) (rxn10404), EC 6.2.1.3
   ATP + CoA + H+ + fa1 -> PPi + AMP + Iso-C14:0 CoA  (cytosol)

295. fatty-acid--CoA ligase (anteiso-C15:0) (rxn10405), EC 6.2.1.3
   ATP + CoA + H+ + fa4 -> PPi + AMP + Anteiso-C15:0 CoA  (cytosol)

296. fatty-acid--CoA ligase (Iso-C15:0) (rxn10406), EC 6.2.1.3
   ATP + CoA + H+ + fa3 -> PPi + AMP + Iso-C15:0 CoA  (cytosol)

297. fatty-acid--CoA ligase (Iso-C16:0) (rxn10407), EC 6.2.1.3
   ATP + CoA + H+ + fa6 -> PPi + AMP + Iso-C16:0 CoA  (cytosol)

298. fatty-acid--CoA ligase (anteiso-C17:0) (rxn10408), EC 6.2.1.3
   ATP + CoA + H+ + fa12 -> PPi + AMP + Anteiso-C17:0 CoA  (cytosol)

299. fatty-acid--CoA ligase (Iso-C17:0) (rxn10409), EC 6.2.1.3
   ATP + CoA + H+ + fa11 -> PPi + AMP + Iso-C17:0 CoA  (cytosol)

300. S-Adenosyl-L-methionine:tRNA (guanine-N1-)-methyltransferase (rxn11548), EC 2.1.1.31
   S-Adenosyl-L-methionine + tRNA guanine -> S-Adenosyl-homocysteine + H+ + tRNA containing N1-methylguanine  (cytosol)

301. S-Adenosyl-L-methionine:tRNA (guanine-N7-)-methyltransferase (rxn11550), EC 2.1.1.33
   S-Adenosyl-L-methionine + tRNA guanine -> S-Adenosyl-homocysteine + tRNA containing N7-methylguanine  (cytosol)

302. ferrochelatase (rxn12218)
   Fe2+ + Protoporphyrin <-> Heme + 2 H+  (cytosol)

303. 3-Hydroxybutyryl-CoA-hydratase (rxn13420)
   H2O + Crotonyl-CoA <-> 3-Hydroxybutyryl-CoA  (cytosol)

304. 3-Hydroxybutyryl-CoA-reductase (rxn13421)
   NAD + 3-Hydroxybutyryl-CoA <-> NADH + H+ + Acetoacetyl-CoA  (cytosol)

305. NADH dehydrogenase (methylmenaquinone7 & no proton) (rxn13728), EC 1.6.99.3
   NADH + H+ + methylmenaquinone 7 -> NAD + methymenaquinol 7  (cytosol)

306. proline oxidase (rxn13741), EC 1.5.1.2
   L-Proline + Ubiquinone-8 -> H+ + 1-Pyrroline-5-carboxylate + Ubiquinol-8  (cytosol)

307. Peptidoglycan subunit synthesis (rxn13936)
   2 Undecaprenyl-diphospho-N-acetylmuramoyl--N-acetylglucosamine-L-ala-D-glu-meso-2-6-diaminopimeloyl-D-ala-D-ala -> 2 H+ + 2 Bactoprenyl diphosphate + two linked disacharide pentapeptide murein units (uncrosslinked, middle of chain)  (cytosol)

308. [enzyme]-S-sulfanylcysteine:tRNA-uridine sulfurtransferase(ATP-hydrolysing) (rxn14132), EC 2.8.1.4
   ATP + tRNA uridine + C15812 <-> PPi + AMP + C15811 + tRNA containing s2U  (cytosol)